# Multi-process regulation > Rop-GTPase regulatory system > GTPase interactive protein kinase (RBK/RRK)

Organism: Aquilegia oxysepala
Source: MapMan bin assignment (PLAZA 5.0)

Genes assigned to this bin (5):
Aqoxy7G03024, Aqoxy5G00579, Aqoxy2G03176, Aqoxy5G01367, Aqoxy7G03175

Identifier: 27.4.7
Parent bin: Multi-process regulation > Rop-GTPase regulatory system
